DNA damage response > base excision repair (BER) > DNA phosphatase (ZDP)
Salvia bowleyana, MapMan bin assignment (PLAZA 5.0)

Identifier: 14.5.6
Parent bin: DNA damage response > base excision repair (BER)

Genes assigned to this bin (2):
- SalBow1G3547
- SalBow8G1024
